Organism: Aegilops tauschii

Inferred computationally, by protein orthology, from the curated rice pathway; names of forms and residue numbers follow that pathway's proteins.

Steps in order:

(1) glutathione peroxidase
H2O2 + 2 GSH -> GSSG + 2 H2O
Compartment: cytosol
Catalyst: Glutathione peroxidase., glutathione peroxidase activity (EC 1.11.1.9)
Where:
  GSH = glutathionate(1-)
  GSSG = glutathione disulfide(2-)
  Glutathione peroxidase. = any of LOC109778968, AET7Gv20380700, LOC109763559, AET6Gv20641100
Followed by: step 2

(2) Glutathione-disulfide reductase
GSSG + NADPH + H+ -> 2 GSH + NADP+
Compartment: cytosol
Catalyst: LOC109774100, glutathione-disulfide reductase (NADPH) activity (EC 1.8.1.7)
Followed by: step 1

Members (5): AET6Gv20641100, AET7Gv20380700, LOC109763559, LOC109774100, LOC109778968

These steps make up the pathway: Glutathione redox reactions I
Plant Reactome R-ATA-1119437

Parent pathway: Cofactor biosyntheses